Gluconeogenesis in Bailinhaonella thermotolerans

Class: Carbohydrate biosynthesis. Proteins placed by automatic annotation (unreviewed entries).

Member: phosphoenolpyruvate carboxykinase (GTP) (EC 4.1.1.32). Genes: pckG (D5H75_11075, A0A3A4B4T0)
  oxaloacetate + GTP = phosphoenolpyruvate + GDP + CO2 [RHEA:10388]
Member: fructose-bisphosphatase (EC 3.1.3.11). Genes: glpX (D5H75_11255, A0A3A4AWW0)
  beta-D-fructose 1,6-bisphosphate + H2O = beta-D-fructose 6-phosphate + phosphate [RHEA:11064]
Member: triose-phosphate isomerase (EC 5.3.1.1). Genes: tpiA (D5H75_05155, A0A3A4B0E6)
  D-glyceraldehyde 3-phosphate = dihydroxyacetone phosphate [RHEA:18585]
